Metabolic network seed_Seed107806_1 of Buchnera aphidicola subsp. Acyrthosiphon pisum (strain APS) (Acyrthosiphon pisum symbiotic bacterium): one group of reactions.

- H(+) (translocated) <=> H(+) [extracellular region]
- H(+) (translocated) <=> H(+) [cytoplasm]
- heptosyltransferase III (LPS core synthesis) (rxn08712): ADP-L-glycero-beta-D-manno-heptose + phospho-heptosyl-heptosyl-Kdo2-lipidA <=> ADP + H(+) + inner core oligosaccharide-lipid A [cytoplasm]
- thiazole phosphate synthesis (rxn09310): ATP + L-tyrosine + 1-deoxy-D-xylulose 5-phosphate + L-cysteine => 4-hydroxybenzyl alcohol + L-alanine + diphosphate + AMP + CO2 + H(+) + 4-methyl-5-(2-phosphooxyethyl)-thiazole + H2O [cytoplasm]. Genes: peg.568
- R06063 (rxn04132): (S)-5-hydroxyisourate + H2O => (R)-allantoin + CO2 [cytoplasm]
- R06605 (rxn04457): (S)-2-oxo-4-hydroxy-4-carboxy-5-ureidoimidazoline + H(+) => (R)-allantoin + CO2 [cytoplasm]
- R06064 (rxn04133): (S)-5-hydroxyisourate + H2O => CO2 + allantoin [cytoplasm]
- rhamnosyltransferase I (LPS core biosynthesis) (rxn09225): inner core oligosaccharide-lipid A with Kdo(III) (E. coli) + dTDP-beta-L-rhamnose <=> dTDP + inner core oligosaccharide lipid A [cytoplasm]
- fatty acyl-ACP synthase (n-C8:0ACP), mitochondrial, lumped reaction (rxn09422): 6 NADPH + Acetyl-ACP + 3 Malonyl-acyl-carrierprotein- => 6 NADP(+) + 3 CO2 + Octanoyl-ACP + 3 ACP + 3 H2O [cytoplasm]
- palmitoyl-cardiolipin synthase (rxn10334): Palmitoylcardiolipin (B. subtilis) + glycerol <=> 2 Phosphatidylglycerol dihexadecanoyl [cytoplasm]. Genes: peg.265
- myristoyl-cardiolipin synthase (rxn10335): 2 Phosphatidylglycerol ditetradecanoyl <=> Myristoylcardiolipin (B. subtilis) + glycerol [cytoplasm]. Genes: peg.265
- stearoyl-cardiolipin synthase (rxn10336): Stearoylcardiolipin (B. subtilis) + glycerol <=> 2 Phosphatidylglycerol dioctadecanoyl [cytoplasm]. Genes: peg.265
- isoheptadecanoyl-cardiolipin synthase (rxn10337): 2 Diisoheptadecanoylphosphatidylglycerol <=> Isoheptadecanoylcardiolipin (B. subtilis) + glycerol [cytoplasm]. Genes: peg.265
- anteisoheptadecanoyl-cardiolipin synthase (rxn10338): 2 Dianteisoheptadecanoylphosphatidylglycerol <=> Anteisoheptadecanoylcardiolipin (B. subtilis) + glycerol [cytoplasm]. Genes: peg.265
- isotetradecanoyl-cardiolipin synthase (rxn10339): Isotetradecanoylcardiolipin (B. subtilis) + glycerol <=> 2 Diisotetradecanoylphosphatidylglycerol [cytoplasm]. Genes: peg.265
- isopentadecanoyl-cardiolipin synthase (rxn10340): 2 Diisopentadecanoylphosphatidylglycerol <=> Isopentadecanoylcardiolipin (B. subtilis) + glycerol [cytoplasm]. Genes: peg.265
- anteisopentadecanoyl-cardiolipin synthase (rxn10341): 2 Dianteisopentadecanoylphosphatidylglycerol <=> Anteisopentadecanoylcardiolipin (B. subtilis) + glycerol [cytoplasm]. Genes: peg.265
- isohexadecanoyl-cardiolipin synthase (rxn10342): 2 Diisohexadecanoylphosphatidylglycerol <=> Isohexadecanoylcardiolipin (B. subtilis) + glycerol [cytoplasm]. Genes: peg.265
- methionyl aminopeptidase (rxn12634): glycine + L-glutamate <=> Gly glu L + H2O [cytoplasm]. Genes: peg.227 or peg.353
- methionyl aminopeptidase (rxn12636): L-alanine + L-methionine <=> Met L ala L + H2O [cytoplasm]. Genes: peg.227 or peg.353
- methionyl aminopeptidase (rxn12638): Gly pro L + H2O => L-proline + glycine [cytoplasm]. Genes: peg.227 or peg.353
- methionyl aminopeptidase (rxn12640): L-alanine + L-glutamate <=> Ala L glu L + H2O [cytoplasm]. Genes: peg.227 or peg.353
- methionyl aminopeptidase (rxn12644): L-alanine + L-threonine <=> Ala L Thr L + H2O [cytoplasm]. Genes: peg.227 or peg.353
- methionyl aminopeptidase (rxn12645): L-asparagine + glycine <=> Gly asn L + H2O [cytoplasm]. Genes: peg.227 or peg.353
- LPS heptose kinase II (LPS core synthesis) (rxn08709): ADP + H(+) + phospho-heptosyl-phospho-heptosyl-heptosyl-Kdo2-lipidA <=> ATP + inner core oligosaccharide-lipid A [cytoplasm]
- glucosyltransferase I (LPS core synthesis) (rxn08618): UDP + galactosyl-inner core polysaccharide-lipid A <=> UDP-alpha-D-glucose + inner core oligosaccharide lipid A [cytoplasm]
- Peptidoglycan subunit synthesis (rxn10199): di-trans,octa-cis-undecaprenyl diphosphate + Peptidoglycan polymer (n subunits) <=> di-trans,octa-cis-undecaprenyl diphospho-[N-acetyl-alpha-D-glucosaminyl-(1->4)]-N-acetyl-alpha-D-muramoyl-L-alanyl-D-glutamyl-meso-2,6-diaminopimeloyl-D-alanyl-D-alanine + Peptidoglycan polymer (n-1 subunits) [cytoplasm]. Genes: peg.199
- heptosyltransferase IV (LPS core synthesis) (rxn08713): ADP-L-glycero-beta-D-manno-heptose + glucosyl-glucosyl-galactosyl-glucosyl-inner core oligosaccharide lipid A + 3 H(+) <=> ADP + Core oligosaccharide lipid A [cytoplasm]
- 3-deoxy-D-manno-octulosonic acid transferase III (LPS core biosynthesis) (rxn08954): CMP + inner core oligosaccharide-lipid A with Kdo(III) (E. coli) + H(+) <=> CMP-3-deoxy-beta-D-manno-octulosonate + phospho-heptosyl-phospho-heptosyl-heptosyl-Kdo2-lipidA [cytoplasm]
- [Acyl-carrier-protein] acetyltransferase (rxn05458): hexadecanoyl-CoA + ACP <=> CoA + palmitoyl-[acyl-carrier protein] [cytoplasm]. Genes: peg.584 and peg.585
- [Acyl-carrier-protein] acetyltransferase (rxn05457): tetradecanoyl-CoA + ACP <=> CoA + myristoyl-[acyl-carrier protein] [cytoplasm]. Genes: peg.584 and peg.585
- galactosyltransferase I (LPS core synthesis) (rxn08583): UDP + galactosyl-glucosyl-inner core oligosaccharide lipid A + H(+) <=> UDP-alpha-D-glucose + galactosyl-inner core polysaccharide-lipid A [cytoplasm]
- glucosyltransferase II (LPS core synthesis) (rxn08619): UDP + glucosyl-galactosyl-glucosyl-inner core oligosaccharide lipid A + H(+) <=> UDP-alpha-D-glucose + galactosyl-glucosyl-inner core oligosaccharide lipid A [cytoplasm]
- glucosyltransferase III (LPS core synthesis) (rxn08620): UDP + glucosyl-glucosyl-galactosyl-glucosyl-inner core oligosaccharide lipid A + H(+) <=> UDP-alpha-D-glucose + glucosyl-galactosyl-glucosyl-inner core oligosaccharide lipid A [cytoplasm]
- R03314 (rxn02374): L-glutamate 5-semialdehyde => (S)-1-pyrroline-5-carboxylate + H(+) + H2O [cytoplasm]
- LPS heptose kinase I (LPS core synthesis) (rxn08708): ADP + H(+) + phospho-heptosyl-heptosyl-Kdo2-lipidA <=> heptosyl-heptosyl-kdo2-lipidA + ATP [cytoplasm]
- 2C-methyl-D-erythritol 2,4 cyclodiphosphate dehydratase (rxn05293): 2-C-methyl-D-erythritol 2,4-cyclic diphosphate + NADH => NAD(+) + (2E)-4-hydroxy-3-methylbut-2-enyl diphosphate + H2O [cytoplasm]. Genes: peg.279
- RXN0-5061.c (rxn08711): ADP-L-glycero-beta-D-manno-heptose + L-alpha-D-Hep-(1->5)-[alpha-Kdo-(2->4)]-alpha-Kdo-(2->6)-lipid A (E. coli) <=> ADP + heptosyl-heptosyl-kdo2-lipidA + H(+) [cytoplasm]
- R04175 (rxn02916): 6-amino-2-oxohexanoate => Delta(1)-piperideine-2-carboxylate + H2O [cytoplasm]
- (bio00061): 0.140266679860475 UTP + 0.20910125423645 GTP + 0.129876555426366 CTP + 0.00571931368235812 (6S)-5,6,7,8-tetrahydrofolate + 0.500058227660912 L-alanine + 0.0926226477873489 L-histidine + 0.234678731191541 L-asparagine + 0.215425708898665 L-proline + 0.00571931368235812 CoA + 0.00571931368235812 spermidine + 0.00571931368235812 Ca(2+) + 0.00571931368235812 S-adenosyl-L-methionine + 0.00571931368235812 (6R)-10-formyltetrahydrofolate + 0.00571931368235812 (6S)-5-methyl-5,6,7,8-tetrahydrofolate + 0.00571931368235812 FAD + 0.333545602425228 L-lysine + 0.438656697105253 L-leucine + 0.234678731191541 L-aspartate + 0.2825511109468 L-isoleucine + 0.0290879211175021 di-trans,octa-cis-undecaprenyl diphosphate + 0.0551573071093201 L-tryptophan + 0.00571931368235812 NAD(+) + 0.00571931368235812 NADP(+) + 0.411598395504455 L-valine + 40.1701382876085 ATP + 0.13425080409627 L-tyrosine + 0.00571931368235812 Fe(2+) + 0.00571931368235812 Fe(3+) + 0.00571931368235812 Zn(2+) + 0.246646826130356 L-threonine + 0.00571931368235812 pyridoxal 5'-phosphate + 0.00571931368235812 Mn(2+) + 0.00571931368235812 riboflavin + 0.0173027524821814 dATP + 0.59580298717143 glycine + 0.0061952041484869 dGTP + 0.0061952041484869 dCTP + 0.256013161299863 L-glutamine + 0.0173027524821814 dTTP + 0.0290879211175021 Core oligosaccharide lipid A + 0.00571931368235812 glutathione + DNA replication + 0.00571931368235812 sulfate + 0.0217594759007955 Anteisoheptadecanoylcardiolipin (B. subtilis) + 0.0217594759007955 Isoheptadecanoylcardiolipin (B. subtilis) + 0.0217594759007955 Stearoylcardiolipin (B. subtilis) + 0.00571931368235812 Mg(2+) + 0.00571931368235812 Cu(2+) + 0.00571931368235812 chloride + 0.209701837406189 L-serine + 0.0889801841103183 L-cysteine + 0.149341010758254 L-methionine + 0.288274982439277 L-arginine + 0.00571931368235812 ACP + 0.256013161299863 L-glutamate + 0.180562127989944 L-phenylalanine + 0.0290879211175021 Peptidoglycan polymer (n subunits) + Protein biosynthesis + RNA transcription + 0.00571931368235812 Co(2+) + 0.00571931368235812 K(+) + 34.7964804613849 H2O => biomass + 40 ADP + 0.602386863870494 diphosphate + 0.00571931368235812 Apoprotein [acyl carrier protein] + 0.0290879211175021 Peptidoglycan polymer (n-1 subunits) + 39.9942806863176 phosphate [cytoplasm]

Group: reactions without an EC number
